Organism: Sequoiadendron giganteum
Source: MapMan bin assignment (PLAZA 5.0)

Genes assigned to this bin (10):
SEGI_24441, SEGI_02146, SEGI_06765, SEGI_33143, SEGI_03933, SEGI_32561, SEGI_20605, SEGI_07815, SEGI_32772, SEGI_32278

MapMan bin: Protein homeostasis > proteolysis > metallopeptidase activities > carboxypeptidase activities > M28-class carboxypeptidase
Identifier: 19.4.5.7.3
Parent bin: Protein homeostasis > proteolysis > metallopeptidase activities > carboxypeptidase activities
